Redox homeostasis > glutathione-based redox regulation > glutathione S-transferase activities > class tau glutathione S-transferase
Capsicum annuum, MapMan bin assignment (PLAZA 5.0)

Identifier: 10.3.3.3
Parent bin: Redox homeostasis > glutathione-based redox regulation > glutathione S-transferase activities

Genes assigned to this bin (61):
- CAN.G1003.17
- CAN.G1003.18
- CAN.G1003.19
- CAN.G1003.20
- CAN.G1003.21
- CAN.G1003.22
- CAN.G1003.23
- CAN.G1003.24
- CAN.G1003.25
- CAN.G1003.27
- CAN.G1003.28
- CAN.G1003.29
- CAN.G1315.1
- CAN.G1393.13
- CAN.G164.2
- CAN.G1681.8
- CAN.G181.14
- CAN.G1960.2
- CAN.G27.37
- CAN.G27.38
- CAN.G27.40
- CAN.G27.41
- CAN.G27.42
- CAN.G27.43
- CAN.G27.44
- CAN.G2889.1
- CAN.G334.17
- CAN.G334.19
- CAN.G334.20
- CAN.G334.21
- CAN.G334.22
- CAN.G334.6
- CAN.G334.7
- CAN.G334.8
- CAN.G418.1
- CAN.G423.17
- CAN.G502.22
- CAN.G566.1
- CAN.G608.36
- CAN.G608.37
- CAN.G608.38
- CAN.G608.39
- CAN.G626.17
- CAN.G626.21
- CAN.G665.12
- CAN.G665.13
- CAN.G665.15
- CAN.G678.1
- CAN.G678.2
- CAN.G678.6
- CAN.G678.7
- CAN.G79.50
- CAN.G812.48
- CAN.G812.49
- CAN.G837.11
- CAN.G837.12
- CAN.G904.12
- CAN.G904.14
- CAN.G904.16
- CAN.G992.4
- CAN.G992.9
